Organism: Salinimonas iocasae. Proteins placed by automatic annotation (unreviewed entries).

Member: glucose-1-phosphate adenylyltransferase (EC 2.7.7.27). Genes: glgC (FBQ74_10090, A0A5B7YE76)
  alpha-D-glucose 1-phosphate + ATP + H(+) = ADP-alpha-D-glucose + diphosphate [RHEA:12120]
Member: starch synthase (EC 2.4.1.21). Genes: glgA (FBQ74_01195, A0A5B7YA35)
  [(1->4)-alpha-D-glucosyl](n) + ADP-alpha-D-glucose = [(1->4)-alpha-D-glucosyl](n+1) + ADP + H(+) [RHEA:18189]
Other members. Genes: glgB (FBQ74_07550, A0A5B7YD58)

Pathway: glycogen biosynthesis (glycan biosynthesis) in Salinimonas iocasae.
